XMP biosynthesis via de novo pathway in Roseicyclus elongatus DSM 19469

Class: Purine metabolism. Proteins placed by automatic annotation (unreviewed entries).

Sub-pathway: XMP from IMP
Step 1 of 1: IMP dehydrogenase (EC 1.1.1.205). Genes: guaB (roselon_03043, W8RVT0)
  IMP + NAD(+) + H2O = XMP + NADH + H(+) [RHEA:11708]
